# Glycoside Hydrolase family GH51_11

CAZy family.
Activities in Family: : α-1,2-L-arabinofuranosidase (EC 3.2.1.-); α-1,3-L-arabinofuranosidase (EC 3.2.1.-); α-L-arabinopyranosidase (EC 3.2.1.-); Arabinoxylan exo-α-1,3-L-arabinofuranosidase (EC 3.2.1.-); Xylan β-1,4-xylosidase (EC 3.2.1.37); Endo-β-1,4-glucanase (EC 3.2.1.4); α-L-fucosidase (EC 3.2.1.51); α-L-arabinofuranosidase (EC 3.2.1.55); Endo-β-1,3(4)-glucanase / lichenase-laminarinase (EC 3.2.1.6); Endo-β-1,4-xylanase (EC 3.2.1.8); Cellobiohydrolase (EC 3.2.1.91);
Activities in Sub Family: No known activity in this subfamily.
Mechanism: Retaining e
Clan: GH-A
3D Structure Status: ( β / α ) 8 barrel
Catalytic Nucleophile/Base: Glu (experimental)
Catalytic Proton Donor: Glu (experimental)
Note: Subfamiles established in (Hornung and Terrapon, 2024) [PMID:37585436]